DNA replication - Halovivax ruber
KEGG pathway hru03030
Organism: Halovivax ruber (Prokaryotes > Archaea > Methanobacteriota > Halovivax)
Genes are placed on KEGG's reference pathway by orthology. The organism may not use every step.
Class: Genetic Information Processing > Replication and repair

[Genes]
Halru_2191: hypothetical protein [K02316; EC 2.7.7.101]
Halru_2265: ribonuclease HI [K03469; EC 3.1.26.4]
Halru_0082: ribonuclease H, mammalian HI/archaeal HII subfamily [K03470; EC 3.1.26.4]
Halru_0190: DNA ligase, NAD-dependent [K01972; EC 6.5.1.2]
Halru_0691: DNA polymerase elongation subunit (family B) [K02319; EC 2.7.7.7]
Halru_2819: DNA polymerase elongation subunit (family B) [K02319; EC 2.7.7.7]
Halru_1178: DNA polymerase elongation subunit (family B) [K02319; EC 2.7.7.7]
Halru_0003: archaeal DNA polymerase II, small subunit/DNA polymerase delta, subunit B [K02323; EC 2.7.7.7]
Halru_3094: DNA polymerase type II, large subunit [K02322; EC 2.7.7.7]
Halru_3115: putative ATPase involved in replication control, Cdc46/Mcm family [K10726; EC 5.6.2.3]
Halru_1764: DNA primase, eukaryotic-type, small subunit, putative [K02683; EC 2.7.7.102]
Halru_0235: DNA primase, large subunit [K18882]
Halru_2786: single-stranded DNA-binding protein [K07466]
Halru_0352: DNA polymerase sliding clamp subunit [K04802]
Halru_2878: DNA polymerase sliding clamp subunit [K04802]
Halru_0042: DNA polymerase III, gamma/tau subunit [K04801]
Halru_0528: DNA polymerase III, gamma/tau subunit [K04801]
Halru_1696: DNA polymerase III, gamma/tau subunit [K04800]
Halru_2009: DNA/RNA helicase, superfamily I [K10742; EC 5.6.2.3, 3.1.-.-]
Halru_0771: flap structure-specific endonuclease [K04799; EC 3.1.-.-]
